Pathway: Homologous recombination - Citrobacter amalonaticus Y19
KEGG pathway cama03440
Organism: Citrobacter amalonaticus Y19 (Prokaryotes > Bacteria > Enterobacteria > Citrobacter)
Derived from the reference map by orthology, which does not show that the pathway is active here.
Class: Genetic Information Processing > Replication and repair

Genes
  F384_15935: ssDNA exonuclease RecJ [K07462; EC 3.1.-.-]
  F384_23200: single-stranded DNA-binding protein [K03111]
  F384_25390: single-stranded DNA-binding protein [K03111]
  F384_22375: single-stranded DNA-binding protein [K03111]
  F384_09865: hypothetical protein [K03111]
  recF (F384_20210): recombination protein F [K03629]
  recO (F384_14095): DNA repair protein RecO [K03584]
  recR (F384_02120): recombination protein RecR [K06187]
  recA (F384_14685): recombinase A [K03553]
  F384_20920: DNA polymerase I [K02335; EC 2.7.7.7]
  ruvA (F384_08990): ATP-dependent DNA helicase RuvA [K03550]
  F384_08985: ATP-dependent DNA helicase RuvB [K03551; EC 5.6.2.4]
  ruvC (F384_08995): Holliday junction resolvase [K01159; EC 3.1.21.10]
  F384_19800: ATP-dependent DNA helicase RecG [K03655; EC 5.6.2.4]
  recB (F384_15285): exonuclease V subunit beta [K03582; EC 3.1.11.5]
  recC (F384_15295): exonuclease V subunit gamma [K03583; EC 3.1.11.5]
  recD (F384_15280): exonuclease V subunit alpha [K03581; EC 3.1.11.5]
  dnaE (F384_00955): DNA polymerase III subunit alpha [K02337; EC 2.7.7.7]
  F384_26955: DNA polymerase III subunit beta [K02338; EC 2.7.7.7]
  F384_20215: DNA polymerase III subunit beta [K02338; EC 2.7.7.7]
  F384_02110: DNA polymerase III subunits gamma and tau [K02343; EC 2.7.7.7]
  holA (F384_02850): DNA polymerase III subunit delta [K02340; EC 2.7.7.7]
  F384_05450: DNA polymerase III subunit delta' [K02341; EC 2.7.7.7]
  F384_01110: DNA polymerase III subunit epsilon [K02342; EC 2.7.7.7]
  F384_08895: DNA polymerase III subunit theta [K02345; EC 2.7.7.7]
  F384_24580: DNA polymerase III subunit chi [K02339; EC 2.7.7.7]
  F384_16145: DNA polymerase III subunit psi [K02344; EC 2.7.7.7]
  F384_21610: primosome assembly protein PriA [K04066; EC 5.6.2.4]
  F384_24130: primosomal replication protein N [K02686]
  F384_02095: primosomal replication protein N'' [K04067]
  F384_16220: primosomal protein DnaI [K02317]
